Dimethylallyl diphosphate biosynthesis in Streptomyces swartbergensis

Class: Isoprenoid biosynthesis. Proteins placed by automatic annotation (unreviewed entries).

Sub-pathway: dimethylallyl diphosphate from (2E)-4-hydroxy-3-methylbutenyl diphosphate
Step 1 of 1: 4-hydroxy-3-methylbut-2-enyl diphosphate reductase (EC 1.17.7.4). Genes: ispH (CA983_33570, A0A243RKF0)
  isopentenyl diphosphate + 2 oxidized [2Fe-2S]-[ferredoxin] + H2O = (2E)-4-hydroxy-3-methylbut-2-enyl diphosphate + 2 reduced [2Fe-2S]-[ferredoxin] + 2 H(+) [RHEA:24488]
  dimethylallyl diphosphate + 2 oxidized [2Fe-2S]-[ferredoxin] + H2O = (2E)-4-hydroxy-3-methylbut-2-enyl diphosphate + 2 reduced [2Fe-2S]-[ferredoxin] + 2 H(+) [RHEA:24825]

Sub-pathway: dimethylallyl diphosphate from isopentenyl diphosphate
Step 1 of 1: isopentenyl-diphosphate Delta-isomerase (EC 5.3.3.2). Genes: idi (CA983_07730, A0A243S9U8)
  isopentenyl diphosphate = dimethylallyl diphosphate [RHEA:23284]
